# RNA biosynthesis > transcriptional regulation > bZIP  transcription factor superfamily > transcription factor (bZIP)

Organism: Trifolium pratense
Source: MapMan bin assignment (PLAZA 5.0)

Genes assigned to this bin (55):
TPR.G10365 TPR.G10558 TPR.G10624 TPR.G11327 TPR.G12118 TPR.G12569 TPR.G12949 TPR.G12972 TPR.G1350 TPR.G14939 TPR.G15933 TPR.G16137 TPR.G17057 TPR.G18312 TPR.G18578 TPR.G18831 TPR.G19527 TPR.G19547 TPR.G20292 TPR.G22687 TPR.G23695 TPR.G23806 TPR.G24191 TPR.G24358 TPR.G25014
TPR.G25523 TPR.G2650 TPR.G2711 TPR.G28162 TPR.G28598 TPR.G28779 TPR.G28802 TPR.G29643 TPR.G30196 TPR.G30423 TPR.G30511 TPR.G32194 TPR.G3247 TPR.G33923 TPR.G34377 TPR.G36643 TPR.G3728 TPR.G38586 TPR.G39211 TPR.G4035 TPR.G4464 TPR.G4811 TPR.G5071 TPR.G5132 TPR.G6027
TPR.G6179 TPR.G6430 TPR.G6809 TPR.G6985 TPR.G9335

Identifier: 15.5.4.1
Parent bin: RNA biosynthesis > transcriptional regulation > bZIP  transcription factor superfamily
